Gluconeogenesis in Blattabacterium cuenoti STAT

Class: Carbohydrate biosynthesis. Proteins placed by automatic annotation (unreviewed entries).

Member: triose-phosphate isomerase (EC 5.3.1.1). Genes: tpiA (STAT_534, A0A224AL88)
  D-glyceraldehyde 3-phosphate = dihydroxyacetone phosphate [RHEA:18585]
Member: phosphoenolpyruvate carboxykinase (ATP) (EC 4.1.1.49). Genes: pck (STAT_560, A0A224AC26)
  oxaloacetate + ATP = phosphoenolpyruvate + ADP + CO2 [RHEA:18617]
